Organism: Cytobacillus dafuensis. Proteins placed by automatic annotation (unreviewed entries).

Sub-pathway: NH(3) and pyruvate from L-alanine
Step 1 of 1: alanine dehydrogenase (EC 1.4.1.1). Genes: ald (FSZ17_18950, A0A5B8Z7R1)
  L-alanine + NAD(+) + H2O = pyruvate + NH4(+) + NADH + H(+) [RHEA:18405]

Pathway: L-alanine degradation via dehydrogenase pathway (amino-acid degradation) in Cytobacillus dafuensis.
